# Base excision repair - Candidatus Dehalogenimonas loeffleri
KEGG pathway dlf03410
Organism: Candidatus Dehalogenimonas loeffleri (Prokaryotes > Bacteria > Chloroflexota > Dehalogenimonas)
Derived from the reference map by orthology, which does not show that the pathway is active here.
Only part of this genome's gene assignments is listed here.
Class: Genetic Information Processing > Replication and repair

Base excision repair (BER) is the predominant DNA damage repair pathway for the processing of small base lesions, derived from oxidation and alkylation damages. BER is normally defined as DNA repair initiated by lesion-specific DNA glycosylases and completed by either of the two sub-pathways: short-patch BER where only one nucleotide is replaced and long-patch BER where 2-13 nucleotides are replaced. Each sub-pathway of BER relies on the formation of protein complexes that assemble at the site of the DNA lesion and facilitate repair in a coordinated fashion. This process of complex formation appears to provide an increase in specificity and efficiency to the BER pathway, thereby facilitating the maintenance of genome integrity by preventing the accumulation of highly toxic repair intermediates.

Genes
- ligA (V8247_08515): DNA ligase (NAD+) [K01972; EC 6.5.1.2]
- polA (V8247_05085): DNA polymerase I [K02335; EC 2.7.7.7]
- recJ (V8247_00985): single-stranded-DNA-specific exonuclease [K07462; EC 3.1.-.-]
- mutM (V8247_05095): formamidopyrimidine-DNA glycosylase [K10563; EC 3.2.2.23, 4.2.99.18]
- nth (V8247_00015): endonuclease III [K10773; EC 3.2.2.-, 4.2.99.18]
